# Secondary metabolism > terpenoids > carotenoid biosynthesis > xanthophylls > carotenoid hydroxylase activities > carotenoid hydroxylase

Organism: Triticum aestivum
Source: MapMan bin assignment (PLAZA 5.0)

Genes assigned to this bin (2):
- LOC123136634 (cytochrome P450 97B2, chloroplastic)
- LOC123144142 (cytochrome P450 97B2, chloroplastic)

Identifier: 9.1.6.2.1.4
Parent bin: Secondary metabolism > terpenoids > carotenoid biosynthesis > xanthophylls > carotenoid hydroxylase activities
